Pathway: Cobalamin transport and metabolism - Paraburkholderia atlantica CCGE1002
KEGG pathway bge04980
Organism: Paraburkholderia atlantica CCGE1002 (Prokaryotes > Bacteria > Betaproteobacteria > Paraburkholderia)
Derived from the reference map by orthology, which does not show that the pathway is active here.
Class: Organismal Systems > Digestive system

## Interactions and regulation (reference wiring, genes placed by orthology)
  BC1002_0491 [MMAB] activates Cob(II)alamin by binding.
  Cobamide coenzyme activates BC1002_5644 [MUT].

## Genes
  BC1002_0491: ATP/cobalamin adenosyltransferase [K00798; EC 2.5.1.17]
  BC1002_5644: methylmalonyl-CoA mutase, large subunit [K01847; EC 5.4.99.2]
  BC1002_0211: methionine synthase [K00548; EC 2.1.1.13]
  BC1002_0212: homocysteine S-methyltransferase [K00548; EC 2.1.1.13]
